Ligand: FTL
Organism: Gallus gallus

Receptors in cell-cell communication lists:
SCARA5: listed by ConnectomeDB2025; inferred from the human pair; PMID 32907880